EMBL GEMs Devosia insulae DS 56: Glycolysis / Gluconeogenesis
Organism: Devosia insulae DS 56
20 reactions and 24 genes.
The model file names no subsystems; reactions are grouped by the subsystem or pathway that their identifiers have in BiGG, VMH, KEGG or MetaCyc, so a group may be only a fragment of its pathway.

- D-Glycerate 2-phosphate <=> H2O + Phosphoenolpyruvate in the cytosol. Enolase (EC 4.2.1.11), encoded by WP_055877832.1 or WP_069911497.1.
- ADP + H+ + Phosphoenolpyruvate => ATP + Pyruvate in the cytosol. Pyruvate kinase (EC 2.7.1.40), encoded by WP_069909506.1 or WP_069909641.1.
- CoA + Pyruvate + 2 Oxidized ferredoxin => Acetyl-CoA + CO2 + H+ + 2 Reduced ferredoxin in the cytosol. Pyruvate-ferredoxin oxidoreductase (EC 1.2.7.1, 1.2.7.11), no gene assigned.
- D-Fructose 1,6-bisphosphate + H2O => D-Fructose 6-phosphate + Phosphate in the cytosol. Fructose-bisphosphatase (EC 3.1.3.11), encoded by WP_069909207.1 or WP_069910415.1 or WP_084645402.1.
- D-Fructose 6-phosphate <=> Dihydroxyacetone + Glyceraldehyde 3-phosphate in the cytosol. Fructose 6-phosphate aldolase (EC 4.1.2), no gene assigned.
- Glyceraldehyde 3-phosphate + NAD+ + Phosphate <=> 3-Phospho-D-glyceroyl phosphate + H+ + NADH in the cytosol. Glyceraldehyde-3-phosphate dehydrogenase (EC 1.2.1.59), encoded by WP_069909368.1.
- 3-Phospho-D-glyceroyl phosphate + H+ + NADPH => Glyceraldehyde 3-phosphate + NADP+ + Phosphate in the cytosol. Glyceraldehyde-3-phosphate dehydrogenase (NAD(P)+) (phosphorylating) (EC 1.2.1.59), encoded by WP_069909368.1.
- Dihydroxyacetone phosphate <=> Glyceraldehyde 3-phosphate in the cytosol. Triose-phosphate isomerase (EC 5.3.1.1), encoded by WP_069909372.1 or WP_084646331.1.
- 3-Phospho-D-glycerate + ATP <=> 3-Phospho-D-glyceroyl phosphate + ADP in the cytosol. Phosphoglycerate kinase (EC 2.7.2.3), encoded by WP_069909372.1.
- Beta D glucose 6 phosphate <=> D-Fructose 6-phosphate in the cytosol. Glucose 6 phosphate isomerase (EC 5.3.1.9), encoded by WP_069911401.1.
- D-Glucose 6-phosphate <=> D-Fructose 6-phosphate in the cytosol. Glucose-6-phosphate isomerase (EC 5.3.1.9), encoded by WP_069911401.1.
- ATP + D-Glucose => ADP + D-Glucose 6-phosphate + H+ in the cytosol. Hexokinase (D-glucose:ATP) (EC 2.7.1.2), encoded by WP_069910736.1 or WP_069912272.1 or WP_084645643.1.
- GTP + Oxaloacetate => CO2 + GDP + Phosphoenolpyruvate in the cytosol. PEPCK re (EC 4.1.1.32), encoded by WP_069907585.1.
- D-Glycerate 2-phosphate <=> 3-Phospho-D-glycerate in the cytosol. Phosphoglycerate mutase (EC 5.4.2.12), encoded by WP_069908041.1 or WP_069912299.1 or WP_084646001.1.
- Glycogen => Branching glycogen in the cytosol. 1,4-alpha-glucan branching enzyme (glycogen -> bglycogen) (EC 2.4.1.18), encoded by WP_069909623.1.
- Branching glycogen + Phosphate => D-Glucose 1-phosphate in the cytosol. Glycogen phosphorylase (EC 2.4.1.1), encoded by WP_069909624.1.
- ATP + D-Glucose 1-phosphate + H+ => ADPglucose + Diphosphate in the cytosol. Glucose-1-phosphate adenylyltransferase (EC 2.7.7.27), encoded by WP_069909622.1.
- ADPglucose => ADP + Glycogen + H+ in the cytosol. Glycogen synthase (ADPGlc) (EC 2.4.1.21), encoded by WP_069909654.1 or WP_069910350.1.
- Glycogen + Phosphate => D-Glucose 1-phosphate in the cytosol. Glycogen phosphorylase, encoded by WP_069909624.1.
- Branching glycogen => Glycogen in the cytosol. Glycogen debranching enzyme (bglycogen -> glycogen) (EC 2.4.1.18), encoded by WP_084645938.1.